Pathway: Novobiocin biosynthesis - Nitrosopumilus sp. K4
KEGG pathway nip00401
Organism: Nitrosopumilus sp. K4 (Prokaryotes > Archaea > Nitrososphaerota > Nitrosopumilus)
Derived from the reference map by orthology, which does not show that the pathway is active here.
Class: Metabolism > Biosynthesis of other secondary metabolites

[Reactions]
  L-Tyrosine <=> 3-(4-Hydroxyphenyl)pyruvate. L-Tyrosine + 2-Oxoglutarate <=> 3-(4-Hydroxyphenyl)pyruvate + L-Glutamate (R00734, EC 2.6.1.1, 2.6.1.9). Catalysed by aspartate aminotransferase: NsoK4_04285, NsoK4_05610; histidinol-phosphate aminotransferase: hisC (NsoK4_08310).
  Prephenate => 3-(4-Hydroxyphenyl)pyruvate. Prephenate + NAD+ <=> 3-(4-Hydroxyphenyl)pyruvate + CO2 + NADH + H+ (R01728, EC 1.3.1.12). Catalysed by prephenate dehydrogenase: NsoK4_05615.
